Organism: Rhodoferax aquaticus. Proteins placed by automatic annotation (unreviewed entries).

Sub-pathway: D-ribose 5-phosphate from D-ribulose 5-phosphate (non-oxidative stage)
Step 1 of 1: ribose-5-phosphate isomerase (EC 5.3.1.6). Genes: rpiA (EXZ61_09735, A0A515EP41)
  aldehydo-D-ribose 5-phosphate = D-ribulose 5-phosphate [RHEA:14657]

Sub-pathway: D-glyceraldehyde 3-phosphate and beta-D-fructose 6-phosphate from D-ribose 5-phosphate and D-xylulose 5-phosphate (non-oxidative stage)
Step 2 of 3: transaldolase (EC 2.2.1.2). Genes: tal (EXZ61_17100, A0A515ESV4)
  D-sedoheptulose 7-phosphate + D-glyceraldehyde 3-phosphate = D-erythrose 4-phosphate + beta-D-fructose 6-phosphate [RHEA:17053]

Sub-pathway: D-ribulose 5-phosphate from D-glucose 6-phosphate (oxidative stage)
Step 1 of 3: glucose-6-phosphate dehydrogenase (NADP(+)) (EC 1.1.1.49); glucose-6-phosphate dehydrogenase [NAD(P)(+)] (EC 1.1.1.363). Genes: zwf (EXZ61_17095, A0A515ESV3)
  D-glucose 6-phosphate + NADP(+) = 6-phospho-D-glucono-1,5-lactone + NADPH + H(+) [RHEA:15841]
Step 3 of 3: phosphogluconate dehydrogenase (NADP(+)-dependent, decarboxylating) (EC 1.1.1.44). Genes: gnd (EXZ61_21445, A0A515EVC7)
  6-phospho-D-gluconate + NADP(+) = D-ribulose 5-phosphate + CO2 + NADPH [RHEA:10116]

Pathway: pentose phosphate pathway (carbohydrate degradation) in Rhodoferax aquaticus.
